# Solute transport > carrier-mediated transport > BART superfamily > AEC family

Organism: Oryza sativa Japonica Group
Source: MapMan bin assignment (MapMan store resource 541)

Solute transport > carrier-mediated transport > BART superfamily > AEC family > auxin efflux transporter (PIN) (14):
- LOC9270681 (probable auxin efflux carrier component 3b)
- LOC_Os12g33060
- LOC4347506 (probable auxin efflux carrier component 5b)
- PIN1A (auxin efflux carrier component 1a-like)
- LOC4326565 (auxin efflux carrier component 3a-like)
- LOC4351432 (probable auxin efflux carrier component 1d)
- LOC4340580 (probable auxin efflux carrier component 1c)
- LOC4349716 (probable auxin efflux carrier component 1b)
- LOC4346116 (probable auxin efflux carrier component 5c)
- LOC4324368 (probable auxin efflux carrier component 5a)
- LOC107277804 (probable auxin efflux carrier component 5a)
- LOC4341736 (auxin efflux carrier component 2-like)
- LOC4327533 (probable auxin efflux carrier component 9)
- LOC4325577 (probable auxin efflux carrier component 8)

Solute transport > carrier-mediated transport > BART superfamily > AEC family > auxin transporter (PILS) (7):
- LOC4327495 (protein PIN-LIKES 6)
- LOC4339130 (protein PIN-LIKES 6)
- LOC4342978 (protein PIN-LIKES 7)
- LOC4344852 (protein PIN-LIKES 2)
- LOC4347808 (protein PIN-LIKES 7)
- LOC4347809 (protein PIN-LIKES 7)
- LOC9272362 (protein PIN-LIKES 3)

Identifier: 24.2.5.2
Parent bin: Solute transport > carrier-mediated transport > BART superfamily
Child terms with annotated genes: Solute transport > carrier-mediated transport > BART superfamily > AEC family > auxin efflux transporter (PIN) (14); Solute transport > carrier-mediated transport > BART superfamily > AEC family > auxin transporter (PILS) (7)
